Peptidoglycan recycling in Brachybacterium paraconglomeratum

Class: Cell wall biogenesis. Proteins placed by automatic annotation (unreviewed entries).

Member: anhydro-N-acetylmuramic acid kinase (EC 2.7.1.170). Genes: anmK (DS079_10670, A0A426SJ70)
  1,6-anhydro-N-acetyl-beta-muramate + ATP + H2O = N-acetyl-D-muramate 6-phosphate + ADP + H(+) [RHEA:24952]
